Organism: Pan troglodytes

Receptors in cell-cell communication lists:
- CR1: listed by ConnectomeDB2025; inferred from the human pair; PMID 8906746
- FCAR: listed by ConnectomeDB2025; inferred from the human pair; PMID 33790888
- FCGR1A: listed by ConnectomeDB2025; inferred from the human pair; PMID 18412163, 33790888
- FCGR2A (Low affinity immunoglobulin gamma Fc region receptor II-a): listed by ConnectomeDB2025; inferred from the human pair; PMID 33790888, 27207525
- LOC745350: listed by ConnectomeDB2025; inferred from the human pair; PMID 33790888
- OLR1: listed by ConnectomeDB2025; inferred from the human pair; PMID 21821723

Ligand: CRP